Pathway: Other types of O-glycan biosynthesis - Rhopilema esculentum
KEGG pathway res00514
Organism: Rhopilema esculentum (Eukaryotes > Animals > other Eumetazoa > Cnidarians)
Genes are placed on KEGG's reference pathway by orthology. The organism may not use every step.
Only part of this genome's gene assignments is listed here.
Class: Metabolism > Glycan biosynthesis and metabolism

O-linked glycosylation is the attachment of monosaccharides to the hydroxyl groups of amino acids, mostly serine and threonine, and is found in eukaryotes, archaea and bacteria. O-glycans exhibit diverse types of modifications where the innermost monosaccharide is N-acetylgalactosamine (map00512), mannose in mammals (map00515), and others (this map) including N-acetylglucosamine, fucose, glucose, galactose, mannose in yeast and arabinose in plants.

## Reactions
* UDP-alpha-D-galactose + Procollagen 5-hydroxy-L-lysine <=> UDP + 5-(D-Galactosyloxy)-L-lysine-procollagen (R03380, EC 2.4.1.50). Catalysed by collagen beta-1,O-galactosyltransferase: 135693998; lysyl hydroxylase/galactosyltransferase/glucosyltransferase: 135688088.
* UDP-glucose + 5-(D-Galactosyloxy)-L-lysine-procollagen <=> UDP + 1,2-D-Glucosyl-5-D-(galactosyloxy)-L-lysine-procollagen (R04491, EC 2.4.1.66). Catalysed by lysyl hydroxylase/galactosyltransferase/glucosyltransferase: 135688088.
* UDP-N-acetyl-D-galactosamine + [Protein]-L-serine <=> UDP + Tn antigen (R05907, EC 2.4.1.41). Catalysed by polypeptide N-acetylgalactosaminyltransferase: 135681571, 135681896, 135682182, 135682461, 135682525, 135682623, 135688645, 135690414.
* UDP-D-galactose + Tn antigen <=> UDP + Thomsen-Friedenreich antigen (R05908, EC 2.4.1.122). Catalysed by glycoprotein-N-acetylgalactosamine 3-beta-galactosyltransferase: 135690651, 135690745.
* Dolichyl phosphate D-mannose + [Protein]-L-serine <=> Dolichyl phosphate + G13027 (R07620, EC 2.4.1.109). Catalysed by dolichyl-phosphate-mannose-protein mannosyltransferase: 135686251, 135693353.
* UDP-D-xylose + G13051 <=> UDP + G03532 (R09290, EC 2.4.2.42). Catalysed by UDP-D-xylose:beta-D-glucoside alpha-1,3-D-xylosyltransferase: 135688130.
* GDP-L-fucose + [Protein]-L-serine <=> GDP + G13052 (R09295, EC 2.4.1.221). Catalysed by peptide-O-fucosyltransferase: 135682157, 135692200, 135693883.
* UDP-D-galactose + G13053 <=> UDP + G13054 (R09299, EC 2.4.1.-). Catalysed by beta-1,4-galactosyltransferase 2: 135683841; beta-1,4-galactosyltransferase 3: 135690144.
* UDP-N-acetyl-D-glucosamine + [Protein]-L-serine <=> UDP + G12573 (R09304, EC 2.4.1.255). Catalysed by protein O-GlcNAc transferase: 135686142; EGF domain-specific O-GlcNAc transferase: 135682315, 135693477.
* UDP-D-glucose + [Protein]-L-serine <=> UDP + G13051 (R09315, EC 2.4.1.376). Catalysed by EGF-domain serine glucosyl/xylosyltransferase: 135692932.
* UDP-D-glucose + G13052 <=> UDP + G10981 (R09316, EC 2.4.1.-). Catalysed by UDP-glucose:O-linked fucose beta-1,3-glucosyltransferase: 135683392.
* UDP-D-xylose + G03532 <=> UDP + G10913 (R12637, EC 2.4.2.62). Catalysed by xylosyl alpha-1,3-xylosyltransferase: 135687942.

## Other genes on the map
* 135686524: peptide-O-fucosyltransferase [K09669; EC 2.4.1.221]
* 135684771: peptide-O-fucosyltransferase [K11257; EC 2.4.1.221]
